Organism: Sanguibacter keddieii DSM 10542, genome GCF_000024925.1 (Actinomycetota); 3 of 9 orthologous groups of one pathway present.

- UbiA, 4-hydroxybenzoate polyprenyltransferase (COG0382; EC 2.5.1.39): SKED_RS06270 (WP_042438742.1, 293 aa), SKED_RS09290 (WP_012866887.1, 282 aa)
  an all-trans-polyprenyl diphosphate + 4-hydroxybenzoate = a 4-hydroxy-3-(all-trans-polyprenyl)benzoate + diphosphate
- UbiH, 2-polyprenyl-6-methoxyphenol hydroxylase (COG0654; EC 1.14.13.240): SKED_RS05365 (WP_012866111.1, 403 aa), SKED_RS09285 (WP_012866886.1, 417 aa)
  a 2-(all-trans-polyprenyl)phenol + NADPH + O2 + H(+) = a 3-(all-trans-polyprenyl)benzene-1,2-diol + NADP(+) + H2O
- UbiG, 2-polyprenyl-6-hydroxyphenol methylase (COG2227; EC 2.1.1.222): SKED_RS00370 (WP_012865118.1, 200 aa), SKED_RS00620 (WP_012865172.1, 201 aa), SKED_RS09280 (WP_281044511.1, 256 aa), SKED_RS16265 (WP_012868273.1, 267 aa)
  a 3-(all-trans-polyprenyl)benzene-1,2-diol + S-adenosyl-L-methionine = a 2-methoxy-6-(all-trans-polyprenyl)phenol + S-adenosyl-L-homocysteine + H(+)
Not found in this genome: UbiC (COG3161), UbiD (COG0043), UbiX (COG0163), AarF (COG0661), COQ7 (COG2941), COQ4 (COG5031)

Pathway or system: Ubiquinone biosynthesis.
